Organism: Clavibacter phaseoli. Proteins placed by automatic annotation (unreviewed entries).

Sub-pathway: L-leucine from 3-methyl-2-oxobutanoate
Step 1 of 4: 2-isopropylmalate synthase (EC 2.3.3.13). Genes: leuA (ITJ42_00870, A0A8I0VFR9)
  3-methyl-2-oxobutanoate + acetyl-CoA + H2O = (2S)-2-isopropylmalate + CoA + H(+) [RHEA:21524]
Step 2 of 4: 3-isopropylmalate dehydratase (EC 4.2.1.33). Genes: leuD (ITJ42_02055, A0A8I0S818), leuC (ITJ42_02060, A0A8I0SGJ7)
  (2R,3S)-3-isopropylmalate = (2S)-2-isopropylmalate [RHEA:32287]
Step 3 of 4: 3-isopropylmalate dehydrogenase (EC 1.1.1.85). Genes: leuB (ITJ42_03280, A0A8I0S7A4)
  (2R,3S)-3-isopropylmalate + NAD(+) = 4-methyl-2-oxopentanoate + CO2 + NADH [RHEA:32271]
Step 4 of 4: branched-chain-amino-acid transaminase (EC 2.6.1.42). Genes: ITJ42_03275 (A0A8I0S8Y1)
  L-valine + 2-oxoglutarate = 3-methyl-2-oxobutanoate + L-glutamate [RHEA:24813]
  L-isoleucine + 2-oxoglutarate = (S)-3-methyl-2-oxopentanoate + L-glutamate [RHEA:24801]
  L-leucine + 2-oxoglutarate = 4-methyl-2-oxopentanoate + L-glutamate [RHEA:18321]

Pathway: L-leucine biosynthesis (amino-acid biosynthesis) in Clavibacter phaseoli.
